One subsystem of L2_c (haecon-GEM), a genome-scale metabolic model of Haemonchus contortus: 3 reactions and 2 genes.

reaction | equation | compartment | EC | gene rule | PMID
MAR08613 | 2 aquacob(III)alamin + NADH => 2 cob(II)alamin + H+ + 2 H2O + NAD+ | cytosol | - | - | -
ATP:cob(I)alamin Co-beta-adenosyltransferase | cob(II)alamin + NADH => cob(I)alamin + H+ + NAD+ | mitochondria | 2.5.1.17 | V3C99_001528 or V3C99_012774 | -
ATP:cob(I)alamin Co-beta-adenosyltransferase | ATP + cob(I)alamin + H+ => cobamide-coenzyme + triphosphate | mitochondria | 2.5.1.17 | V3C99_001528 or V3C99_012774 | -

Subsystem: Vitamin B12 metabolism